# beta-Lactam resistance - Pseudomonas sp. StFLB209
KEGG pathway pses01501
Organism: Pseudomonas sp. StFLB209 (Prokaryotes > Bacteria > other Gammaproteobacteria > Pseudomonas)
Genes are placed on KEGG's reference pathway by orthology. The organism may not use every step.
Class: Human Diseases > Drug resistance: antimicrobial

Interactions and regulation (reference wiring, genes placed by orthology):
oprD/PSCI_3253 [oprD]/PSCI_0217 [oprD] activates beta-Lactam antibiotics.
beta-Lactam antibiotics inhibits PSCI_2229 [mrcA], PSCI_2574 [mrdA], PSCI_2852 [ftsI] and the complex of PSCI_2954 [acrB]/PSCI_4439 [acrB] + PSCI_2955 [acrA]/PSCI_4440 [acrA]/PSCI_0038 [acrA] + PSCI_2333 [tolC] group (PSCI_2333 [tolC], PSCI_4241 [tolC], PSCI_5261 [tolC], PSCI_2953 [oprM], PSCI_4438 [oprM]).
beta-Lactam antibiotics indirectly activates PSCI_2888 [ampG].
PSCI_2888 [ampG] indirectly activates PSCI_5473 [nagZ].
ampC inhibits beta-Lactam antibiotics.

Genes:
PSCI_3253: porin D [K18093; EC 3.4.21.-]
oprD (PSCI_5134): outer membrane porin protein OprD [K18093; EC 3.4.21.-]
oprD (PSCI_5137): outer membrane porin protein OprD precursor [K18093; EC 3.4.21.-]
PSCI_0217: outer membrane porin [K18093; EC 3.4.21.-]
PSCI_2888: ampG protein [K08218]
PSCI_5473: beta-hexosaminidase [K01207; EC 3.2.1.52]
ampC (PSCI_3532): beta-lactamase [K01467; EC 3.5.2.6]
PSCI_2955: RND family efflux transporter MFP subunit [K03585]
PSCI_4440: membrane fusion protein [K03585]
PSCI_0038: HlyD family secretion protein [K03585]
PSCI_2954: multidrug/solvent transporter [K18138]
PSCI_4439: hydrophobe/amphiphile efflux-1 (HAE1) family protein [K18138]
PSCI_2953: RND efflux system, outer membrane lipoprotein, NodT [K18139]
PSCI_4438: RND efflux system outer membrane lipoprotein [K18139]
PSCI_2333: outer membrane efflux protein TolC [K12340]
PSCI_4241: type I secretion outer membrane protein, TolC family [K12340]
PSCI_5261: outer membrane channel protein TolC [K12340]
PSCI_2229: penicillin-binding protein 1A [K05366; EC 2.4.99.28, 3.4.16.4]
PSCI_2574: penicillin-binding protein 2 [K05515; EC 3.4.16.4]
PSCI_2852: peptidoglycan glycosyltransferase [K03587; EC 3.4.16.4]
